EMBL GEMs Azonexus hydrophilus DSM 23864: genome-scale metabolic model of Azonexus hydrophilus DSM 23864
Built automatically with CarveMe from the RefSeq genome (Machado et al. 2018, PMID 30192979).

The model has 1490 reactions, 1087 metabolites and 796 genes. Metabolites by compartment: cytosol 782, periplasm 185, extracellular space 120.
The model file names no subsystems; reactions are grouped by the subsystem or pathway that their identifiers have in BiGG, VMH, KEGG or MetaCyc, so a group may be only a fragment of its pathway.

Subsystems (reactions, genes):
- Glycerophospholipid metabolism: 139, 16
- Transport, Inner Membrane: 125, 66
- Exchange and demand reactions: 120, 0
- Cofactor and Prosthetic Group Biosynthesis: 118, 112
- Cell Envelope Biosynthesis: 109, 39
- Nucleotide Salvage Pathway: 84, 60
- Transport, Outer Membrane Porin: 71, 4
- Membrane Lipid Metabolism: 54, 28
- Alternate Carbon Metabolism: 50, 51
- Lipopolysaccharide Biosynthesis / Recycling: 43, 29
- Transport: 36, 48
- Inorganic Ion Transport and Metabolism: 32, 28
- Arginine and proline metabolism: 30, 28
- Murein Recycling: 28, 22
- Oxidative Phosphorylation: 28, 47
- Transport, Outer Membrane: 25, 15
- PHAs Metabolism: 24, 4
- Tyrosine, Tryptophan, and Phenylalanine Metabolism: 23, 28
- Purine and Pyrimidine Biosynthesis: 22, 22
- Transport, extracellular: 17, 17
- Reactions with no subsystem: 17, 12
- Valine, leucine, and isoleucine metabolism: 15, 14
- Threonine and Lysine Metabolism: 13, 13
- Glycolysis / Gluconeogenesis: 13, 18
- Murein Biosynthesis: 12, 9
- Citric Acid Cycle: 11, 16
- Histidine metabolism: 11, 12
- Cysteine Metabolism: 10, 18
- Alanine and Aspartate Metabolism: 10, 12
- Folate Metabolism: 10, 13
- Methionine Metabolism: 9, 11
- Nitrogen metabolism: 9, 17
- Pyruvate metabolism: 8, 6
- Glycine and Serine Metabolism: 7, 6
- Pentose phosphate pathway: 7, 8
- Vitamins and Cofactor Biosynthesis: 6, 4
- Lysine metabolism: 6, 4
- Glutamate metabolism: 6, 7
- Anaplerotic Reactions: 6, 7
- Aromatic Compounds Degradation, B Ketoadipate pathway: 5, 1
- Lipids: 5, 1
- Energy Metabolism: 5, 6
- Methylglyoxal Metabolism: 4, 4
- 4 hydroxyphenylacetate catabolism: 4, 1
- Valine, leucine and isoleucine degradation: 4, 4
- NAD Metabolism: 4, 2
- Aromatic Acid Breakdown: 3, 2
- TCA cycle: 3, 5
- Sulfur metabolism: 3, 2
- Amino acids and related molecules: 3, 3
- Aromatic Compound degradation: 3, 1
- Pyrimidine metabolism: 3, 2
- Fatty acid activation: 3, 2
- Glycine, serine, alanine, and threonine metabolism: 3, 2
- Amino Acid Metabolism: 3, 3
- Fatty Acid Degradation: 2, 2
- Nucleotides and nucleic acids: 2, 2
- Purine synthesis: 2, 1
- Glycerolipid metabolism: 2, 2
- Tryptophan metabolism: 2, 2
- cyanophycin metabolism: 2, 1
- Membrane bioenergetics: 2, 1
- Purine metabolism: 2, 0
- Riboflavin metabolism: 2, 2
- Fructose and mannose metabolism: 2, 3
- Glyoxylate and dicarboxylate metabolism: 2, 4
- Central Metabolism: 2, 2
- Carbohydrates and related molecules: 2, 0
- Channel-type facilitator: 2, 6
- Biomass and maintenance functions: 2, 3
- Gluconeogenesis: 2, 2
- Respiration: 2, 2
- Benzoate degradation: 1, 2
- Urea cycle and metabolism of amino groups: 1, 1
- Aminosugars metabolism: 1, 0
- Propanoate metabolism: 1, 1
- Thiamine metabolism: 1, 0
- Coenzymes and prosthetic groups: 1, 0
- Purine metabolism (De novo): 1, 2
- Stickland Reaction: 1, 1
- Urea cycle/amino group metabolism: 1, 1
- Cellulose Metabolism: 1, 0
- Lysine biosynthesis: 1, 1
- Methane metabolism: 1, 3
- Iron uptake and metabolism: 1, 2
- Photosynthesis: 1, 0
- Calvin cycle/Pentose phosphate pathway: 1, 1
- Glutathione metabolism: 1, 2
- Butanoate metabolism: 1, 3
- Tyrosine metabolism: 1, 1
- Terpenoid backbone biosynthesis: 1, 1
- Respiratory chain: 1, 0
- Polyprenyl Metabolism: 1, 1
- Inositol phosphate metabolism: 1, 0
- 1 2 Propanediol Catabolism: 1, 1
- Inositol Metabolism: 1, 1
- Other: 1, 0
- Alternate Carbon source: 1, 0
- Nucleotides: 1, 2
- Alanine, aspartate and glutamate metabolism: 1, 0
- Oxidoreduction of electron transfer metabolites: 1, 1
- SUCC transport: 1, 1
- Cofactor and Prosthetic Group Metabolism: 1, 7
- ATP-driven transport: 1, 5
- UREA CYCLE: 1, 7
- Transport, ABC system: 1, 5

Biomass reaction Biomass reaction: 0.000215957 10-Formyltetrahydrofolate + 0.497466 L-Alanine + 0.000215957 S-Adenosyl-L-methionine + 0.286451 L-Arginine + 0.233442 L-Asparagine + 0.233442 L-Aspartate + 52.4155 ATP + 0.00504062 Calcium + 0.00504062 Chloride + 0.000557809 Coenzyme A + 9.68419e-05 Co2+ + 0.129292 CTP + 0.000686609 Cu2+ + 0.0886878 L-Cysteine + 0.0253397 DATP + 0.0261638 DCTP + 0.0261638 DGTP + 0.0253397 DTTP + 0.000215957 Flavin adenine dinucleotide oxidized + 0.00650293 Fe2+ + 0.00756142 Fe3+ + 0.254849 L-Glutamine + 0.254849 L-Glutamate + 0.59329 Glycine + 0.208303 GTP + 47.0666 H2O + 0.0917461 L-Histidine + 0.281354 L-Isoleucine + 0.189029 Potassium + 0.436303 L-Leucine + 0.332324 L-Lysine + 0.148832 L-Methionine + 0.00840103 Magnesium + 0.000215957 5,10-Methylenetetrahydrofolate + 0.000669178 Mn2+ + 9.68419e-05 Menaquinol 8 + 0.00177318 Nicotinamide adenine dinucleotide + 0.000432883 Nicotinamide adenine dinucleotide phosphate + 0.179414 L-Phenylalanine + 0.214074 L-Proline + 0.000215957 Pyridoxal 5'-phosphate + 0.000215957 Riboflavin + 0.208977 L-Serine + 0.004201 Sulfate + 0.000215957 5,6,7,8-Tetrahydrofolate + 0.000215957 Thiamine diphosphate + 0.245675 L-Threonine + 0.0550478 L-Tryptophan + 0.133541 L-Tyrosine + 0.0968419 Undecaprenyl-diphospho-N-acetylmuramoyl-(N-acetylglucosamine)-L-ala-D-glu-meso-2,6-diaminopimeloyl-D-ala-D-ala + 0.139553 UTP + 0.409798 L-Valine + 0.000330231 Zinc => 52.2462 ADP + 52.2462 H+ + 52.242 Phosphate + 0.749462 Diphosphate